D-tagatose 6-phosphate degradation in Kluyvera georgiana ATCC 51603

Class: Carbohydrate metabolism. Proteins placed by automatic annotation (unreviewed entries).

Sub-pathway: D-glyceraldehyde 3-phosphate and glycerone phosphate from D-tagatose 6-phosphate
Step 2 of 2: tagatose-bisphosphate aldolase (EC 4.1.2.40). Genes: gatY (M989_00704, A0A1B7K6E8)
  D-tagatofuranose 1,6-bisphosphate = D-glyceraldehyde 3-phosphate + dihydroxyacetone phosphate [RHEA:22948]

Not placed at a step:
Other members. Genes: gatZ (M989_00700, A0A1B7K6B3)
